Amino acid metabolism > biosynthesis > shikimate family > tryptophan > anthranilate phosphoribosyltransferase
Vanilla planifolia, MapMan bin assignment (PLAZA 5.0)

Identifier: 4.1.5.3.2
Parent bin: Amino acid metabolism > biosynthesis > shikimate family > tryptophan

Genes assigned to this bin (1):
- HPP92_007429
